Organism: Brevundimonas subvibrioides ATCC 15264, genome GCF_000144605.1 (Alphaproteobacteria); 2 of 3 orthologous groups of one pathway present.

- SrkA, Homoserine kinase (COG2334; EC 2.7.1.39): BRESU_RS05320 (WP_013268484.1, 312 aa)
- ThrC, Threonine synthase (COG0498; EC 4.2.3.1): BRESU_RS05330 (WP_013268486.1, 466 aa)
Not found in this genome: ThrB (COG0083)

Pathway or system: Threonine biosynthesis.
